Organism: Paramylibacter kogurei. Proteins placed by automatic annotation (unreviewed entries).

Sub-pathway: L-serine from 3-phospho-D-glycerate
Step 1 of 3: phosphoglycerate dehydrogenase (EC 1.1.1.95). Genes: BFP76_11210 (A0A2G5KCB2)
  (2R)-3-phosphoglycerate + NAD(+) = 3-phosphooxypyruvate + NADH + H(+) [RHEA:12641]
Step 2 of 3: phosphoserine transaminase (EC 2.6.1.52). Genes: BFP76_11205 (A0A2G5KAX8)
  O-phospho-L-serine + 2-oxoglutarate = 3-phosphooxypyruvate + L-glutamate [RHEA:14329]
Step 3 of 3: phosphoserine phosphatase (EC 3.1.3.3). Genes: BFP76_11200 (A0A2G5KCX2)
  O-phospho-D-serine + H2O = D-serine + phosphate [RHEA:24873]
  O-phospho-L-serine + H2O = L-serine + phosphate [RHEA:21208]

Pathway: L-serine biosynthesis (amino-acid biosynthesis) in Paramylibacter kogurei.
